Homologous recombination - Mycobacterium pseudoshottsii
KEGG pathway mpse03440
Organism: Mycobacterium pseudoshottsii (Prokaryotes > Bacteria > Actinomycetota > Mycobacterium)
Projected from a reference pathway through KEGG orthologs, so not all of it need apply to this organism.
Class: Genetic Information Processing > Replication and repair

## Genes
- pnp (MPSD_19440): polyribonucleotide nucleotidyltransferase [K00962; EC 2.7.7.8]
- ruvC (MPSD_21500): crossover junction endodeoxyribonuclease RuvC [K01159; EC 3.1.21.10]
- MPSD_00730: replicative DNA helicase [K02314; EC 5.6.2.3]
- dnaG (MPSD_37230): DNA primase [K02316; EC 2.7.7.101]
- polA (MPSD_24720): DNA polymerase I [K02335; EC 2.7.7.7]
- dnaE1 (MPSD_24040): DNA polymerase III subunit alpha [K02337; EC 2.7.7.7]
- dnaN (MPSD_00020): DNA polymerase III subunit beta [K02338; EC 2.7.7.7]
- MPSD_38020: DNA polymerase III subunit delta [K02340; EC 2.7.7.7]
- MPSD_03370: DNA polymerase III subunit delta' [K02341; EC 2.7.7.7]
- dnaQ (MPSD_02390): DNA polymerase III subunit epsilon [K02342; EC 2.7.7.7]
- MPSD_05970: hypothetical protein [K02342; EC 2.7.7.7]
- dnaX (MPSD_02270): DNA polymerase III subunit gamma/tau [K02343; EC 2.7.7.7]
- ruvA (MPSD_21510): Holliday junction ATP-dependent DNA helicase RuvA [K03550]
- ruvB (MPSD_21520): holliday junction DNA helicase RuvB [K03551; EC 5.6.2.4]
- recA (MPSD_19910): recombination protein RecA [K03553]
- recX (MPSD_19920): regulatory protein [K03565]
- recD (MPSD_10880): exodeoxyribonuclease V alpha subunit [K03581; EC 3.1.11.5]
- recB (MPSD_10890): exodeoxyribonuclease V beta subunit [K03582; EC 3.1.11.5]
- recC (MPSD_10900): exodeoxyribonuclease V gamma subunit [K03583; EC 3.1.11.5]
- recO (MPSD_37380): DNA repair protein RecO (recombination protein O) [K03584]
- recF (MPSD_00030): DNA replication and repair protein RecF [K03629]
- recN (MPSD_25550): DNA repair protein RecN (Recombination protein N) [K03631]
- recG (MPSD_40960): ATP-dependent DNA helicase RecG [K03655; EC 5.6.2.4]
- MPSD_15440: ATP-dependent DNA helicase UvrD/PcrA/SRS2 [K03657; EC 5.6.2.4]
- uvrD2 (MPSD_15500): ATP-dependent DNA helicase UvrD/PcrA/SRS2 [K03657; EC 5.6.2.4]
- uvrD1 (MPSD_47050): ATP-dependent DNA helicase UvrD/PcrA/SRS2 [K03657; EC 5.6.2.4]
- priA_1 (MPSD_22380): primosomal protein N' (replication factor Y) (superfamily II helicase) [K04066; EC 5.6.2.4]
- recR (MPSD_02360): recombination protein RecR [K06187]
